Organism: Hydrocarboniphaga daqingensis. Proteins placed by automatic annotation (unreviewed entries).

Sub-pathway: (S)-tetrahydrodipicolinate from L-aspartate
Step 1 of 4: aspartate kinase (EC 2.7.2.4). Genes: SAMN04488068_3004 (A0A1M5RB05)
  L-aspartate + ATP = 4-phospho-L-aspartate + ADP [RHEA:23776]
Step 2 of 4: aspartate-semialdehyde dehydrogenase (EC 1.2.1.11). Genes: asd (SAMN04488068_2335, A0A1M5PW43)
  L-aspartate 4-semialdehyde + phosphate + NADP(+) = 4-phospho-L-aspartate + NADPH + H(+) [RHEA:24284]
Step 3 of 4: 4-hydroxy-tetrahydrodipicolinate synthase (EC 4.3.3.7). Genes: dapA (SAMN04488068_2481, A0A1M5Q356)
  L-aspartate 4-semialdehyde + pyruvate = (2S,4S)-4-hydroxy-2,3,4,5-tetrahydrodipicolinate + H2O + H(+) [RHEA:34171]
Step 4 of 4: 4-hydroxy-tetrahydrodipicolinate reductase (EC 1.17.1.8). Genes: dapB (SAMN04488068_2420, A0A1M5PZZ7)
  (S)-2,3,4,5-tetrahydrodipicolinate + NAD(+) + H2O = (2S,4S)-4-hydroxy-2,3,4,5-tetrahydrodipicolinate + NADH + H(+) [RHEA:35323]
  (S)-2,3,4,5-tetrahydrodipicolinate + NADP(+) + H2O = (2S,4S)-4-hydroxy-2,3,4,5-tetrahydrodipicolinate + NADPH + H(+) [RHEA:35331]

Sub-pathway: LL-2,6-diaminopimelate from (S)-tetrahydrodipicolinate (succinylase route)
Step 1 of 3: 2,3,4,5-tetrahydropyridine-2,6-dicarboxylate N-succinyltransferase (EC 2.3.1.117). Genes: dapD (SAMN04488068_2468, A0A1M5Q397)
  (S)-2,3,4,5-tetrahydrodipicolinate + succinyl-CoA + H2O = (S)-2-succinylamino-6-oxoheptanedioate + CoA [RHEA:17325]
Step 3 of 3: succinyl-diaminopimelate desuccinylase (EC 3.5.1.18). Genes: dapE (SAMN04488068_2469, A0A1M5Q2H1)
  N-succinyl-(2S,6S)-2,6-diaminopimelate + H2O = (2S,6S)-2,6-diaminopimelate + succinate [RHEA:22608]

Sub-pathway: DL-2,6-diaminopimelate from LL-2,6-diaminopimelate
Step 1 of 1: diaminopimelate epimerase (EC 5.1.1.7). Genes: dapF (SAMN04488068_0921, A0A1M5LIS3)
  (2S,6S)-2,6-diaminopimelate = meso-2,6-diaminopimelate [RHEA:15393]

Sub-pathway: L-lysine from DL-2,6-diaminopimelate
Step 1 of 1: diaminopimelate decarboxylase (EC 4.1.1.20). Genes: lysA (SAMN04488068_0883, A0A1M5LI56)
  meso-2,6-diaminopimelate + H(+) = L-lysine + CO2 [RHEA:15101]

Pathway: L-lysine biosynthesis via DAP pathway (amino-acid biosynthesis) in Hydrocarboniphaga daqingensis.
